# Fructose and mannose metabolism - Iocasia frigidifontis
KEGG pathway ifn00051
Organism: Iocasia frigidifontis (Prokaryotes > Bacteria > Clostridia > Iocasia)
Projected from a reference pathway through KEGG orthologs, so not all of it need apply to this organism.
Class: Metabolism > Carbohydrate metabolism

[GDP-Man biosynthesis, Fru-6P => GDP-Man (module M01000, complete in this genome)]
(1) D-Fructose 6-phosphate <=> D-Mannose 6-phosphate. D-Mannose 6-phosphate <=> D-Fructose 6-phosphate (R00772, EC 5.3.1.8). Catalysed by mannose-6-phosphate isomerase: GM661_16055.
(2) D-Mannose 6-phosphate <=> D-Mannose 1-phosphate (R01818, EC 5.4.2.8). Catalysed by mannose-1-phosphate guanylyltransferase / phosphomannomutase: GM661_03150.
(3) D-Mannose 1-phosphate => GDP-mannose. GTP + D-Mannose 1-phosphate <=> Diphosphate + GDP-mannose (R00885, EC 2.7.7.13). Catalysed by mannose-1-phosphate guanylyltransferase: GM661_06715, GM661_17760; mannose-1-phosphate guanylyltransferase / phosphomannomutase: GM661_03150.

[GDP-L-Fuc biosynthesis, GDP-Man => GDP-L-Fuc (module M01016, complete in this genome)]
(1) GDP-mannose => GDP-4-dehydro-6-deoxy-D-mannose. GDP-mannose <=> GDP-4-dehydro-6-deoxy-D-mannose + H2O (R00888, EC 4.2.1.47). Catalysed by GDPmannose 4,6-dehydratase: gmd (GM661_06825).
(2) GDP-4-dehydro-6-deoxy-D-mannose => GDP-L-fucose. GDP-L-fucose + NADP+ <=> GDP-4-dehydro-6-deoxy-D-mannose + NADPH + H+ (R05692, EC 1.1.1.271). Catalysed by GDP-L-fucose synthase: GM661_06820.

[Further reactions]
* D-Fructose => D-Fructose 6-phosphate. ATP + D-Fructose <=> ADP + D-Fructose 6-phosphate (R00760, EC 2.7.1.4). Catalysed by fructokinase: GM661_07975, GM661_08140.
* D-Fructose 6-phosphate => D-Fructose 1,6-bisphosphate. ATP + D-Fructose 6-phosphate <=> ADP + D-Fructose 1,6-bisphosphate (R00756, EC 2.7.1.11). Catalysed by 6-phosphofructokinase 1: pfkA (GM661_13965); ATP-dependent phosphofructokinase / diphosphate-dependent phosphofructokinase: GM661_11170, GM661_17145.
* D-Fructose 1,6-bisphosphate => D-Fructose 6-phosphate. D-Fructose 1,6-bisphosphate + H2O <=> D-Fructose 6-phosphate + Orthophosphate (R00762, EC 3.1.3.11). Catalysed by fructose-1,6-bisphosphatase II: glpX (GM661_04130).
* D-Fructose 6-phosphate <=> D-Fructose 1,6-bisphosphate. Diphosphate + D-Fructose 6-phosphate <=> Orthophosphate + D-Fructose 1,6-bisphosphate (R00764, EC 2.7.1.90). Catalysed by ATP-dependent phosphofructokinase / diphosphate-dependent phosphofructokinase: GM661_11170, GM661_17145.
* D-Fructose 1,6-bisphosphate <=> D-Glyceraldehyde 3-phosphate. D-Fructose 1,6-bisphosphate <=> Glycerone phosphate + D-Glyceraldehyde 3-phosphate (R01068, EC 4.1.2.13). Catalysed by fructose-bisphosphate aldolase, class II: GM661_02070, GM661_09420, GM661_17325, GM661_18265.
* D-Glyceraldehyde 3-phosphate <=> Glycerone phosphate (R01015, EC 5.3.1.1). Catalysed by triosephosphate isomerase (TIM): GM661_03265.
* D-Fructose => D-Fructose 1-phosphate. ATP + D-Fructose <=> ADP + D-Fructose 1-phosphate (R00866, EC 2.7.1.3). Catalysed by ketohexokinase: GM661_17920, GM661_18270.
* D-Fructose 1-phosphate <=> Glycerone phosphate + D-Glyceraldehyde (R02568, EC 4.1.2.13). Catalysed by fructose-bisphosphate aldolase, class II: GM661_02070, GM661_09420, GM661_17325, GM661_18265.
* D-Fructose 1-phosphate => D-Fructose 1,6-bisphosphate. ATP + D-Fructose 1-phosphate <=> ADP + D-Fructose 1,6-bisphosphate (R13203, EC 2.7.1.56). Catalysed by 1-phosphofructokinase: GM661_00850, GM661_00865, pfkB (GM661_18740).
* D-Fructose => D-Fructose 1-phosphate. Protein N(pi)-phospho-L-histidine + D-Fructose <=> Protein histidine + D-Fructose 1-phosphate (R03232, EC 2.7.1.202). Catalysed by fructose PTS system EIIA component: GM661_18735; fructose PTS system EIIBC or EIIC component: GM661_18730.
* L-Rhamnose <=> L-Rhamnulose (R02437, EC 5.3.1.14). Catalysed by L-rhamnose isomerase: GM661_01440.
* L-Rhamnulose => L-Rhamnulose 1-phosphate. ATP + L-Rhamnulose <=> ADP + L-Rhamnulose 1-phosphate (R03014, EC 2.7.1.5). Catalysed by rhamnulokinase: GM661_01435.
* L-Rhamnonate => 2-Dehydro-3-deoxy-L-rhamnonate. L-Rhamnonate <=> 2-Dehydro-3-deoxy-L-rhamnonate + H2O (R03774, EC 4.2.1.90). Catalysed by L-rhamnonate dehydratase: GM661_05445.
* D-Sorbitol <=> D-Fructose. D-Sorbitol + NAD+ <=> D-Fructose + NADH + H+ (R00875, EC 1.1.1.14). Catalysed by L-iditol 2-dehydrogenase: GM661_00705, GM661_04585, GM661_17535, GM661_00225, GM661_07970.
* alpha-D-Glucose <=> D-Fructose (R00878, EC 5.3.1.5). Catalysed by xylose isomerase: xylA (GM661_01660).
* L-Fucose <=> L-Fuculose (R03163, EC 5.3.1.25, 5.3.1.3). Catalysed by L-fucose/D-arabinose isomerase: GM661_01500, GM661_17170.
* L-Fuculose 1-phosphate => (S)-Lactaldehyde + Glycerone phosphate. L-Fuculose 1-phosphate <=> Glycerone phosphate + (S)-Lactaldehyde (R02262, EC 4.1.2.17). Catalysed by L-fuculose-phosphate aldolase: GM661_00940, GM661_01430, GM661_06445, GM661_11970.
* D-Allose => D-Allose 6-phosphate. ATP + D-Allose <=> ADP + D-Allose 6-phosphate (R03576, EC 2.7.1.55). Catalysed by allose kinase: alsK (GM661_01260).
* D-Allose 6-phosphate <=> D-Allulose 6-phosphate (R09030, EC 5.3.1.6). Catalysed by ribose 5-phosphate isomerase B: rpiB (GM661_01265), GM661_03195, rpiB (GM661_17135), rpiB (GM661_02165).
* D-Allulose 6-phosphate <=> D-Fructose 6-phosphate (R09031, EC 5.1.3.-). Catalysed by D-allulose-6-phosphate 3-epimerase: GM661_01255.

[Modules complete in this genome]
* GDP-L-Fuc biosynthesis, GDP-Man => GDP-L-Fuc (M01016)
* GDP-Man biosynthesis, Fru-6P => GDP-Man (M01000)
